Transport in Alteribacillus persepolensis DSM 21632
Subsystem of EMBL GEMs Alteribacillus persepolensis DSM 21632, a genome-scale metabolic model of Alteribacillus persepolensis DSM 21632. It holds 76 reactions and 67 genes.
The model file names no subsystems; reactions are grouped by the subsystem or pathway that their identifiers have in BiGG, VMH, KEGG or MetaCyc, so a group may be only a fragment of its pathway.

1. 2 Phosphoglycolate transport inout via proton symport
   H+ [extracellular space] + 2-Phosphoglycolate [extracellular space] <-> 2-Phosphoglycolate [cytosol] + H+ [cytosol]

2. 5 Methylthio D ribose transport inout via proton symport
   5-Methylthio-D-ribose [extracellular space] + H+ [extracellular space] <-> 5-Methylthio-D-ribose [cytosol] + H+ [cytosol]

3. L arabinitol transport via passive diffusion
   L Arabinitol [extracellular space] <-> L Arabinitol [cytosol]

4. N-Acetyl-D-glucosamine transport via PEP:Pyr PTS
   Phosphoenolpyruvate [cytosol] + N-Acetyl-D-glucosamine [extracellular space] -> N-Acetyl-D-glucosamine 6-phosphate [cytosol] + Pyruvate [cytosol]
   Genes: WP_091271706.1 and WP_091271991.1 and WP_091271993.1

5. Acetoin transport via ABC system
   ATP [cytosol] + H2O [cytosol] + R Acetoin [extracellular space] -> ADP [cytosol] + H+ [cytosol] + Phosphate [cytosol] + R Acetoin [cytosol]

6. L-arabinose transport via proton symport
   L-Arabinose [extracellular space] + H+ [extracellular space] <-> L-Arabinose [cytosol] + H+ [cytosol]
   Genes: WP_091274630.1 or WP_091276672.1

7. L aspartate reversible transport via proton symport
   L-Aspartate [extracellular space] + H+ [extracellular space] <-> L-Aspartate [cytosol] + H+ [cytosol]
   Genes: WP_091270146.1

8. Cadmium transport out via ABC system, EC 3.6.3.46
   ATP [cytosol] + Cadmium [cytosol] + H2O [cytosol] -> ADP [cytosol] + H+ [cytosol] + Phosphate [cytosol] + Cadmium [extracellular space]
   Genes: WP_091274033.1

9. Cadminum transport out via antiport
   Cadmium [cytosol] + H+ [extracellular space] + Potassium [extracellular space] -> H+ [cytosol] + Potassium [cytosol] + Cadmium [extracellular space]
   Genes: WP_091273124.1

10. Choline transport via ABC system
   ATP [cytosol] + H2O [cytosol] + Choline [extracellular space] -> ADP [cytosol] + Choline [cytosol] + H+ [cytosol] + Phosphate [cytosol]
   Genes: WP_091275966.1 and WP_091275968.1 and WP_091275970.1 and WP_091275972.1

11. Choline sulfate transport in via ABC system
   ATP [cytosol] + H2O [cytosol] + Choline sulfate [extracellular space] -> ADP [cytosol] + H+ [cytosol] + Phosphate [cytosol] + Choline sulfate [cytosol]
   Genes: WP_091275966.1 and WP_091275968.1 and WP_091275970.1 and WP_091275972.1

12. Citrate transport in via Mg complex
   Citrate [extracellular space] + H+ [extracellular space] + Magnesium [extracellular space] -> Citrate [cytosol] + H+ [cytosol] + Magnesium [cytosol]
   Genes: WP_091276662.1

13. Citrate transport in via Mn complex
   Citrate [extracellular space] + H+ [extracellular space] + Mn2+ [extracellular space] -> Citrate [cytosol] + H+ [cytosol] + Mn2+ [cytosol]
   Genes: WP_091276662.1

14. Citrate transport in via Ni complex
   Citrate [extracellular space] + H+ [extracellular space] + Nickel [extracellular space] -> Citrate [cytosol] + H+ [cytosol] + Nickel [cytosol]
   Genes: WP_091276662.1

15. Citrate transport in via Co complex
   Citrate [extracellular space] + Co2+ [extracellular space] + H+ [extracellular space] -> Citrate [cytosol] + Co2+ [cytosol] + H+ [cytosol]
   Genes: WP_091276662.1

16. Cobalt transport via ABC system
   ATP [cytosol] + H2O [cytosol] + Co2+ [extracellular space] -> ADP [cytosol] + Co2+ [cytosol] + H+ [cytosol] + Phosphate [cytosol]
   Genes: WP_091275220.1 and WP_091275223.1 and WP_091275225.1

17. L-carnitine transport via ABC system
   ATP [cytosol] + H2O [cytosol] + L-Carnitine [extracellular space] -> ADP [cytosol] + L-Carnitine [cytosol] + H+ [cytosol] + Phosphate [cytosol]
   Genes: WP_091275966.1 and WP_091275968.1 and WP_091275970.1 and WP_091275972.1

18. Copper export via ATPase, EC 3.6.3.4
   ATP [cytosol] + Cu2+ [cytosol] + H2O [cytosol] -> ADP [cytosol] + H+ [cytosol] + Phosphate [cytosol] + Cu2+ [extracellular space]
   Genes: WP_091273943.1 or WP_091273947.1

19. Cytidine transport in via proton symport
   Cytidine [extracellular space] + H+ [extracellular space] -> Cytidine [cytosol] + H+ [cytosol]
   Genes: WP_091271147.1

20. D-alanine transport via proton symport
   D-Alanine [extracellular space] + H+ [extracellular space] <-> D-Alanine [cytosol] + H+ [cytosol]
   Genes: WP_091273527.1 or WP_091274330.1

21. Dextrin transport in via proton symport
   H+ [extracellular space] + Dextrin [extracellular space] -> H+ [cytosol] + Dextrin [cytosol]

22. D-serine transport via proton symport
   H+ [extracellular space] + D-Serine [extracellular space] <-> H+ [cytosol] + D-Serine [cytosol]
   Genes: WP_091273527.1

23. Iron (II) transport via ABC system
   ATP [cytosol] + H2O [cytosol] + Fe2+ [extracellular space] -> ADP [cytosol] + Fe2+ [cytosol] + H+ [cytosol] + Phosphate [cytosol]
   Genes: WP_091272721.1 or WP_091276897.1

24. Formate transport in via proton symport
   Formate [extracellular space] + H+ [extracellular space] -> Formate [cytosol] + H+ [cytosol]
   Genes: WP_091273780.1

25. D-fructose transport via PEP:Pyr PTS
   Phosphoenolpyruvate [cytosol] + D-Fructose [extracellular space] -> D-Fructose 1-phosphate [cytosol] + Pyruvate [cytosol]
   Genes: WP_091273040.1 or (WP_091271991.1 and WP_091271993.1 and WP_091273040.1)

26. Fumarate reversible transport via symport
   Fumarate [extracellular space] + H+ [extracellular space] <-> Fumarate [cytosol] + H+ [cytosol]
   Genes: WP_091274102.1

27. D galactose transport in via proton symport
   D-Galactose [extracellular space] + H+ [extracellular space] -> D-Galactose [cytosol] + H+ [cytosol]
   Genes: WP_091274630.1

28. Galactitol transport via PEP:Pyr PTS
   Phosphoenolpyruvate [cytosol] + Galactitol [extracellular space] -> Galactitol 1-phosphate [cytosol] + Pyruvate [cytosol]

29. D-galacturonate transport via proton symport, reversible
   D-Galacturonate [extracellular space] + H+ [extracellular space] <-> D-Galacturonate [cytosol] + H+ [cytosol]
   Genes: WP_091271576.1 or WP_091272863.1

30. Gamma butyrobetaine transport in via ABC system
   ATP [cytosol] + H2O [cytosol] + Gamma-butyrobetaine [extracellular space] -> ADP [cytosol] + Gamma-butyrobetaine [cytosol] + H+ [cytosol] + Phosphate [cytosol]
   Genes: WP_091275966.1 and WP_091275968.1 and WP_091275970.1 and WP_091275972.1

31. D-gluconate transport via proton symport, reversible
   D-Gluconate [extracellular space] + H+ [extracellular space] <-> D-Gluconate [cytosol] + H+ [cytosol]
   Genes: WP_091273886.1

32. D-glucose transport via PEP:Pyr PTS
   Phosphoenolpyruvate [cytosol] + D-Glucose [extracellular space] -> D-Glucose 6-phosphate [cytosol] + Pyruvate [cytosol]
   Genes: WP_091271991.1 and WP_091271993.1 and WP_091273371.1

33. D-glucuronate transport via proton symport, reversible
   D-Glucuronate [extracellular space] + H+ [extracellular space] <-> D-Glucuronate [cytosol] + H+ [cytosol]
   Genes: WP_091271576.1 or WP_091272863.1

34. L glutamate transport via proton symport  reversible
   L-Glutamate [extracellular space] + H+ [extracellular space] <-> L-Glutamate [cytosol] + H+ [cytosol]
   Genes: WP_091270146.1 or WP_091274102.1

35. Na+/glutamate symport
   L-Glutamate [extracellular space] + Sodium [extracellular space] -> L-Glutamate [cytosol] + Sodium [cytosol]
   Genes: WP_091270146.1 or WP_091274102.1

36. Glycine betaine transport via ABC system
   ATP [cytosol] + H2O [cytosol] + Glycine betaine [extracellular space] -> ADP [cytosol] + Glycine betaine [cytosol] + H+ [cytosol] + Phosphate [cytosol]
   Genes: (WP_091271337.1 and WP_091271339.1 and WP_091271340.1) or (WP_091275966.1 and WP_091275968.1 and WP_091275970.1 and WP_091275972.1)

37. Glycine betaine transport via proton symport, reversible
   Glycine betaine [extracellular space] + H+ [extracellular space] <-> Glycine betaine [cytosol] + H+ [cytosol]
   Genes: WP_091273845.1 or WP_091273901.1 or WP_091274003.1

38. Hexadecanoate transport via proton symport
   H+ [periplasm] + Hexadecanoate (n-C16:0) [periplasm] -> H+ [cytosol] + Hexadecanoate (n-C16:0) [cytosol]
   Genes: WP_091275040.1

39. Hexanesulfonate transport via ABC system
   ATP [cytosol] + H2O [cytosol] + Hexanesulfonate [extracellular space] -> ADP [cytosol] + H+ [cytosol] + Phosphate [cytosol] + Hexanesulfonate [cytosol]

40. Isocitrate transport in via Mg complex
   H+ [extracellular space] + Magnesium [extracellular space] + Isocitrate [extracellular space] -> H+ [cytosol] + Isocitrate [cytosol] + Magnesium [cytosol]
   Genes: WP_091276662.1

41. L isoleucine reversible transport via proton symport
   H+ [extracellular space] + L-Isoleucine [extracellular space] <-> H+ [cytosol] + L-Isoleucine [cytosol]
   Genes: WP_091272304.1

42. Potassium transport via uniport (facilitated diffusion)
   Potassium [extracellular space] -> Potassium [cytosol]
   Genes: WP_091270679.1

43. L leucine reversible transport via proton symport
   H+ [extracellular space] + L-Leucine [extracellular space] <-> H+ [cytosol] + L-Leucine [cytosol]
   Genes: WP_091272304.1

44. L LACt3
   L-Lactate [cytosol] + H+ [extracellular space] -> H+ [cytosol] + L-Lactate [extracellular space]
   Genes: WP_091270728.1

45. L lysine transport out via proton antiport reversible
   L-Lysine [cytosol] + H+ [extracellular space] -> H+ [cytosol] + L-Lysine [extracellular space]
   Genes: WP_091273130.1 or WP_091277106.1

46. Malate HNa lactate antiporter
   L-Lactate [cytosol] + Sodium [cytosol] + 2 H+ [extracellular space] + L-Malate [extracellular space] -> 2 H+ [cytosol] + L-Malate [cytosol] + L-Lactate [extracellular space] + Sodium [extracellular space]
   Genes: WP_091273756.1

47. L malate reversible transport via proton symport
   H+ [extracellular space] + L-Malate [extracellular space] <-> H+ [cytosol] + L-Malate [cytosol]
   Genes: WP_091274102.1

48. MALTHPabc
   ATP [cytosol] + H2O [cytosol] + Maltoheptaose [extracellular space] -> ADP [cytosol] + H+ [cytosol] + Maltoheptaose [cytosol] + Phosphate [cytosol]

49. MAN1P transport inout via proton symport
   H+ [extracellular space] + D-Mannose 1-phosphate [extracellular space] <-> H+ [cytosol] + D-Mannose 1-phosphate [cytosol]

50. L-methionine transport via ABC system
   ATP [cytosol] + H2O [cytosol] + L-Methionine [extracellular space] -> ADP [cytosol] + H+ [cytosol] + L-Methionine [cytosol] + Phosphate [cytosol]
   Genes: WP_091272887.1 and WP_091272889.1 and WP_091273047.1

51. L methionine S oxide transport via ABC system
   ATP [cytosol] + H2O [cytosol] + L Methionine S oxide [extracellular space] -> ADP [cytosol] + H+ [cytosol] + Phosphate [cytosol] + L Methionine S oxide [cytosol]
   Genes: WP_091272887.1 and WP_091272889.1 and WP_091273047.1

52. L methionine R oxide transport via ABC system
   ATP [cytosol] + H2O [cytosol] + L methionine R oxide [extracellular space] -> ADP [cytosol] + H+ [cytosol] + Phosphate [cytosol] + L methionine R oxide [cytosol]
   Genes: WP_091272887.1 and WP_091272889.1 and WP_091273047.1

53. Magnesium transport in/out via permease (no H+)
   Magnesium [extracellular space] -> Magnesium [cytosol]
   Genes: WP_091274441.1

54. Manganese transport via ABC system, EC 3.6.3.35
   ATP [cytosol] + H2O [cytosol] + Mn2+ [extracellular space] -> ADP [cytosol] + H+ [cytosol] + Mn2+ [cytosol] + Phosphate [cytosol]
   Genes: WP_091276879.1 or (WP_091272419.1 and WP_091272421.1) or (WP_091273796.1 and WP_091273797.1 and WP_091273799.1 and WP_091273800.1)

55. Mannitol transport via PEP:Pyr PTS
   Phosphoenolpyruvate [cytosol] + D-Mannitol [extracellular space] -> D-Mannitol 1-phosphate [cytosol] + Pyruvate [cytosol]
   Genes: WP_091271991.1 and WP_091271993.1 and WP_091274384.1

56. Sodium proton antiporter (H:NA is 2)
   Sodium [cytosol] + 2 H+ [extracellular space] -> 2 H+ [cytosol] + Sodium [extracellular space]
   Genes: WP_091272203.1

57. Ammonia ireversible transport (periplasm)
   H+ [periplasm] + Ammonium [periplasm] -> H+ [cytosol] + Ammonium [cytosol]
   Genes: WP_091274142.1

58. Nitrite transport out via proton antiport
   Nitrite [cytosol] + H+ [extracellular space] -> H+ [cytosol] + Nitrite [extracellular space]
   Genes: WP_091272070.1

59. Nitrate transport in via nitrite antiport
   Nitrite [cytosol] + Nitrate [extracellular space] -> Nitrate [cytosol] + Nitrite [extracellular space]
   Genes: WP_091272070.1

60. O-antigen unit (O5) translocase
   H+ [periplasm] + Undecaprenyl diphosphate galactose-rhamnose-mannose-abequose-acetyl [cytosol] -> H+ [cytosol] + Undecaprenyl diphosphate galactose-rhamnose-mannose-abequose-acetyl [periplasm]

61. O-antigen unit (O5) translocase
   Undecaprenyl diphosphate galactose-rhamnose-mannose-abequose-acetyl [periplasm] -> Undecaprenyl diphosphate galactose-rhamnose-mannose-abequose-acetyl [extracellular space]

62. Octadecenoate transport via proton symport
   H+ [periplasm] + Octadecenoate (n-C18:1) [periplasm] -> H+ [cytosol] + Octadecenoate (n-C18:1) [cytosol]

63. Phosphate transport via ABC system, EC 3.6.3.27
   ATP [cytosol] + H2O [cytosol] + Phosphate [extracellular space] -> ADP [cytosol] + H+ [cytosol] + 2 Phosphate [cytosol]
   Genes: WP_091274499.1 and WP_091274502.1 and WP_091274504.1 and WP_091274601.1

64. Phosphate transport in/out via three Na+ symporter
   3 Sodium [extracellular space] + Phosphate [extracellular space] -> 3 Sodium [cytosol] + Phosphate [cytosol]
   Genes: WP_091272431.1

65. Sulfate transport in via proton symport
   H+ [extracellular space] + Sulfate [extracellular space] -> H+ [cytosol] + Sulfate [cytosol]
   Genes: WP_091273761.1

66. Spermidine transport via ABC system, EC 3.6.3.31
   ATP [cytosol] + H2O [cytosol] + Spermidine [extracellular space] -> ADP [cytosol] + H+ [cytosol] + Phosphate [cytosol] + Spermidine [cytosol]

67. Sulfur diffusion
   Sulfur [extracellular space] <-> Sulfur [cytosol]
   Genes: none (spontaneous)

68. Thymidine transport in via proton symport
   H+ [extracellular space] + Thymidine [extracellular space] -> H+ [cytosol] + Thymidine [cytosol]
   Genes: WP_091271147.1

69. Trehalose transport via PEP:Pyr PTS, EC 2.7.1.69
   Phosphoenolpyruvate [cytosol] + Trehalose [extracellular space] -> Pyruvate [cytosol] + Alpha,alpha'-Trehalose 6-phosphate [cytosol]
   Genes: WP_091271991.1 and WP_091271993.1 and WP_091272183.1

70. Uracil transport in via proton symport
   H+ [extracellular space] + Uracil [extracellular space] -> H+ [cytosol] + Uracil [cytosol]
   Genes: WP_091270255.1

71. L valine reversible transport via proton symport
   H+ [extracellular space] + L-Valine [extracellular space] <-> H+ [cytosol] + L-Valine [cytosol]
   Genes: WP_091272304.1

72. Calcium efflux  via ABC system, EC 3.6.3, 3.6.3.8
   ATP [cytosol] + Calcium [cytosol] + H2O [cytosol] -> ADP [cytosol] + H+ [cytosol] + Phosphate [cytosol] + Calcium [extracellular space]
   Genes: WP_091270275.1

73. Citrate transport in via Ca complex
   Calcium [extracellular space] + Citrate [extracellular space] + H+ [extracellular space] -> Calcium [cytosol] + Citrate [cytosol] + H+ [cytosol]
   Genes: WP_091276662.1

74. Citrate transport in via Zn complex
   Citrate [extracellular space] + H+ [extracellular space] + Zinc [extracellular space] -> Citrate [cytosol] + H+ [cytosol] + Zinc [cytosol]
   Genes: WP_091276662.1

75. Zinc transport out via antiport
   Zinc [cytosol] + H+ [extracellular space] + Potassium [extracellular space] -> H+ [cytosol] + Potassium [cytosol] + Zinc [extracellular space]
   Genes: WP_091273124.1

76. Zinc transport via ABC system, EC 3.6.3.5
   ATP [cytosol] + H2O [cytosol] + Zinc [extracellular space] -> ADP [cytosol] + H+ [cytosol] + Phosphate [cytosol] + Zinc [cytosol]
   Genes: WP_091276879.1 or (WP_091272419.1 and WP_091272421.1)

Genes: WP_091271706.1, WP_091271991.1, WP_091271993.1, WP_091274630.1, WP_091276672.1, WP_091270146.1, WP_091270275.1, WP_091274033.1, WP_091273124.1, WP_091275966.1, WP_091275968.1, WP_091275970.1, WP_091275972.1, WP_091276662.1, WP_091275220.1, WP_091275223.1, WP_091275225.1, WP_091273943.1, WP_091273947.1, WP_091271147.1, WP_091273527.1, WP_091274330.1, WP_091272721.1, WP_091276897.1, WP_091273780.1, WP_091273040.1, WP_091274102.1, WP_091271576.1, WP_091272863.1, WP_091273886.1, WP_091273371.1, WP_091271337.1, WP_091271339.1, WP_091271340.1, WP_091273845.1, WP_091273901.1, WP_091274003.1, WP_091275040.1, WP_091272304.1, WP_091270679.1, WP_091270728.1, WP_091273130.1, WP_091277106.1, WP_091273756.1, WP_091272887.1, WP_091272889.1, WP_091273047.1, WP_091274441.1, WP_091276879.1, WP_091272419.1, WP_091272421.1, WP_091273796.1, WP_091273797.1, WP_091273799.1, WP_091273800.1, WP_091274384.1, WP_091272203.1, WP_091274142.1, WP_091272070.1, WP_091274499.1, WP_091274502.1, WP_091274504.1, WP_091274601.1, WP_091272431.1, WP_091273761.1, WP_091272183.1, WP_091270255.1